Organism: Tessaracoccus rhinocerotis. Proteins placed by automatic annotation (unreviewed entries).

Member: glycine hydroxymethyltransferase (EC 2.1.2.1). Genes: glyA (FOJ82_04525, A0A553K5Z7)
  (6R)-5,10-methylene-5,6,7,8-tetrahydrofolate + glycine + H2O = (6S)-5,6,7,8-tetrahydrofolate + L-serine [RHEA:15481]
Member: methylenetetrahydrofolate reductase (NADH) (EC 1.5.1.54); methylenetetrahydrofolate reductase [NAD(P)H] (EC 1.5.1.20). Genes: FOJ82_07115 (A0A553K2D4)
  (6S)-5-methyl-5,6,7,8-tetrahydrofolate + NAD(+) = (6R)-5,10-methylene-5,6,7,8-tetrahydrofolate + NADH + H(+) [RHEA:19821]
Member: methenyltetrahydrofolate cyclohydrolase (EC 3.5.4.9); methylenetetrahydrofolate dehydrogenase (NADP(+)) (EC 1.5.1.5). Genes: folD (FOJ82_02755, A0A553K523)
  (6R)-5,10-methenyltetrahydrofolate + H2O = (6R)-10-formyltetrahydrofolate + H(+) [RHEA:23700]
  (6R)-5,10-methylene-5,6,7,8-tetrahydrofolate + NADP(+) = (6R)-5,10-methenyltetrahydrofolate + NADPH [RHEA:22812]

Pathway: tetrahydrofolate interconversion (one-carbon metabolism) in Tessaracoccus rhinocerotis.
